DNA replication in Polynucleobacter aenigmaticus

Class: Genetic information processing. Proteins placed by automatic annotation (unreviewed entries).

Member: ribonucleoside-diphosphate reductase (EC 1.17.4.1). Genes: CBI30_08455 (A0A254PVU4), CBI30_08460 (A0A254PZH1)
  a 2'-deoxyribonucleoside 5'-diphosphate + [thioredoxin]-disulfide + H2O = a ribonucleoside 5'-diphosphate + [thioredoxin]-dithiol [RHEA:23252]
